Pathway: Peptidoglycan biosynthesis - Bifidobacterium adolescentis ATCC 15703
KEGG pathway bad00550
Organism: Bifidobacterium adolescentis ATCC 15703 (Prokaryotes > Bacteria > Actinomycetota > Bifidobacterium)
The steps and any description are KEGG's general ones. This genome's genes are matched to them by orthology.
Class: Metabolism > Glycan biosynthesis and metabolism

Peptidoglycan is a macromolecule made of long aminosugar strands cross-linked by short peptides. It forms the cell wall in bacteria surrounding the cytoplasmic membrane. The glycan strands are typically comprised of repeating N-acetylglucosamine (GlcNAc) and N-acetylmuramic acid (MurNAc) disaccharides. Each MurNAc is linked to a peptide of three to five amino acid residues. Disaccharide subunits are first assembled on the cytoplasmic side of the bacterial membrane on a polyisoprenoid anchor (lipid I and II). Polymerization of disaccharide subunits by transglycosylases and cross-linking of glycan strands by transpeptidases occur on the other side of the membrane. Bacterial cell wall biosynthesis inhibitors form a major class of antibiotics.

## Reactions
UDP-N-acetyl-alpha-D-glucosamine => UDP-N-acetyl-3-(1-carboxyvinyl)-D-glucosamine. Phosphoenolpyruvate + UDP-N-acetyl-alpha-D-glucosamine <=> UDP-N-acetyl-3-(1-carboxyvinyl)-D-glucosamine + Orthophosphate (R00660, EC 2.5.1.7). Catalysed by UDP-N-acetylglucosamine 1-carboxyvinyltransferase: murA (BAD_0183).
UDP-N-acetyl-3-(1-carboxyvinyl)-D-glucosamine => UDP-N-acetylmuramate. UDP-N-acetylmuramate + NAD+ <=> UDP-N-acetyl-3-(1-carboxyvinyl)-D-glucosamine + NADH + H+ (R03191, EC 1.3.1.98). Catalysed by UDP-N-acetylmuramate dehydrogenase: murB (BAD_0294).
UDP-N-acetylmuramate => UDP-N-acetylmuramoyl-L-alanine. ATP + UDP-N-acetylmuramate + L-Alanine <=> ADP + Orthophosphate + UDP-N-acetylmuramoyl-L-alanine (R03193, EC 6.3.2.8). Catalysed by UDP-N-acetylmuramate--alanine ligase: murC (BAD_1100).
UDP-N-acetylmuramoyl-L-alanine => UDP-N-acetylmuramoyl-L-alanyl-D-glutamate. ATP + UDP-N-acetylmuramoyl-L-alanine + D-Glutamate <=> ADP + Orthophosphate + UDP-N-acetylmuramoyl-L-alanyl-D-glutamate (R02783, EC 6.3.2.9). Catalysed by UDP-N-acetylmuramoylalanine--D-glutamate ligase: murD (BAD_1103).
UDP-N-acetylmuramoyl-L-alanyl-gamma-D-glutamyl-L-lysine + D-Alanyl-D-alanine => UDPMurNAc(oyl-L-Ala-D-gamma-Glu-L-Lys-D-Ala-D-Ala). ATP + UDP-N-acetylmuramoyl-L-alanyl-gamma-D-glutamyl-L-lysine + D-Alanyl-D-alanine <=> ADP + Orthophosphate + UDPMurNAc(oyl-L-Ala-D-gamma-Glu-L-Lys-D-Ala-D-Ala) (R04573, EC 6.3.2.10). Catalysed by UDP-N-acetylmuramoyl-tripeptide--D-alanyl-D-alanine ligase: murF (BAD_1105).
UDPMurNAc(oyl-L-Ala-D-gamma-Glu-L-Lys-D-Ala-D-Ala) + di-trans,poly-cis-Undecaprenyl phosphate => MurAc(oyl-L-Ala-D-gamma-Glu-L-Lys-D-Ala-D-Ala)-diphospho-undecaprenol. UDPMurNAc(oyl-L-Ala-D-gamma-Glu-L-Lys-D-Ala-D-Ala) + di-trans,poly-cis-Undecaprenyl phosphate <=> UMP + MurAc(oyl-L-Ala-D-gamma-Glu-L-Lys-D-Ala-D-Ala)-diphospho-undecaprenol (R05629, EC 2.7.8.13). Catalysed by phospho-N-acetylmuramoyl-pentapeptide-transferase: murX (BAD_1104).
MurAc(oyl-L-Ala-D-gamma-Glu-L-Lys-D-Ala-D-Ala)-diphospho-undecaprenol => Undecaprenyl-diphospho-N-acetylmuramoyl-(N-acetylglucosamine)-L-alanyl-gamma-D-glutamyl-L-lysyl-D-alanyl-D-alanine. MurAc(oyl-L-Ala-D-gamma-Glu-L-Lys-D-Ala-D-Ala)-diphospho-undecaprenol + UDP-N-acetyl-alpha-D-glucosamine <=> Undecaprenyl-diphospho-N-acetylmuramoyl-(N-acetylglucosamine)-L-alanyl-gamma-D-glutamyl-L-lysyl-D-alanyl-D-alanine + UDP (R05662, EC 2.4.1.227). Catalysed by UDP-N-acetylglucosamine--N-acetylmuramyl-(pentapeptide) pyrophosphoryl-undecaprenol N-acetylglucosamine transferase: murG (BAD_1101).
Undecaprenyl-diphospho-N-acetylmuramoyl-(N-acetylglucosamine)-L-alanyl-gamma-D-glutamyl-L-lysyl-D-alanyl-D-alanine => Undecaprenyl-diphospho-N-acetylmuramoyl-(N-acetylglucosamine)-L-alanyl-D-isoglutaminyl-L-lysyl-D-alanyl-D-alanine. ATP + Undecaprenyl-diphospho-N-acetylmuramoyl-(N-acetylglucosamine)-L-alanyl-gamma-D-glutamyl-L-lysyl-D-alanyl-D-alanine + Ammonia <=> ADP + Orthophosphate + Undecaprenyl-diphospho-N-acetylmuramoyl-(N-acetylglucosamine)-L-alanyl-D-isoglutaminyl-L-lysyl-D-alanyl-D-alanine (R05030, EC 6.3.5.13). Catalysed by lipid II isoglutaminyl synthase (glutamine-hydrolysing): BAD_0118; lipid II isoglutaminyl synthase (glutamine-hydrolysing): BAD_0117.
UDP-N-acetylmuramoyl-L-alanyl-D-glutamate => UDP-N-acetylmuramoyl-L-alanyl-gamma-D-glutamyl-meso-2,6-diaminopimelate. ATP + UDP-N-acetylmuramoyl-L-alanyl-D-glutamate + meso-2,6-Diaminoheptanedioate <=> ADP + Orthophosphate + UDP-N-acetylmuramoyl-L-alanyl-gamma-D-glutamyl-meso-2,6-diaminopimelate (R02788, EC 6.3.2.13). Catalysed by UDP-N-acetylmuramoyl-L-alanyl-D-glutamate--2,6-diaminopimelate ligase: murE (BAD_1085).
UDP-N-acetylmuramoyl-L-alanyl-gamma-D-glutamyl-meso-2,6-diaminopimelate + D-Alanyl-D-alanine => UDP-N-acetylmuramoyl-L-alanyl-D-glutamyl-6-carboxy-L-lysyl-D-alanyl-D-alanine. ATP + UDP-N-acetylmuramoyl-L-alanyl-gamma-D-glutamyl-meso-2,6-diaminopimelate + D-Alanyl-D-alanine <=> ADP + Orthophosphate + UDP-N-acetylmuramoyl-L-alanyl-D-glutamyl-6-carboxy-L-lysyl-D-alanyl-D-alanine (R04617, EC 6.3.2.10). Catalysed by UDP-N-acetylmuramoyl-tripeptide--D-alanyl-D-alanine ligase: murF.
UDP-N-acetylmuramoyl-L-alanyl-D-glutamyl-6-carboxy-L-lysyl-D-alanyl-D-alanine + di-trans,poly-cis-Undecaprenyl phosphate => Undecaprenyl-diphospho-N-acetylmuramoyl-L-alanyl-D-glutamyl-meso-2,6-diaminopimeloyl-D-alanyl-D-alanine. UDP-N-acetylmuramoyl-L-alanyl-D-glutamyl-6-carboxy-L-lysyl-D-alanyl-D-alanine + di-trans,poly-cis-Undecaprenyl phosphate <=> UMP + Undecaprenyl-diphospho-N-acetylmuramoyl-L-alanyl-D-glutamyl-meso-2,6-diaminopimeloyl-D-alanyl-D-alanine (R05630, EC 2.7.8.13). Catalysed by phospho-N-acetylmuramoyl-pentapeptide-transferase: murX.
Undecaprenyl-diphospho-N-acetylmuramoyl-L-alanyl-D-glutamyl-meso-2,6-diaminopimeloyl-D-alanyl-D-alanine => Undecaprenyl-diphospho-N-acetylmuramoyl-(N-acetylglucosamine)-L-alanyl-D-glutamyl-meso-2,6-diaminopimeloyl-D-alanyl-D-alanine. Undecaprenyl-diphospho-N-acetylmuramoyl-L-alanyl-D-glutamyl-meso-2,6-diaminopimeloyl-D-alanyl-D-alanine + UDP-N-acetyl-alpha-D-glucosamine <=> Undecaprenyl-diphospho-N-acetylmuramoyl-(N-acetylglucosamine)-L-alanyl-D-glutamyl-meso-2,6-diaminopimeloyl-D-alanyl-D-alanine + UDP (R05032, EC 2.4.1.227). Catalysed by UDP-N-acetylglucosamine--N-acetylmuramyl-(pentapeptide) pyrophosphoryl-undecaprenol N-acetylglucosamine transferase: murG.
UDP-N-acetyl-3-(1-carboxyvinyl)-D-glucosamine => UDP-N-acetylmuramate. UDP-N-acetylmuramate + NADP+ <=> UDP-N-acetyl-3-(1-carboxyvinyl)-D-glucosamine + NADPH + H+ (R03192, EC 1.3.1.98). Catalysed by UDP-N-acetylmuramate dehydrogenase: murB.
D-Alanine <=> D-Alanyl-D-alanine. ATP + 2 D-Alanine <=> ADP + Orthophosphate + D-Alanyl-D-alanine (R01150, EC 6.3.2.4). Catalysed by D-alanine-D-alanine ligase: ddlA (BAD_0186).
trans,trans-Farnesyl diphosphate => di-trans,poly-cis-Undecaprenyl diphosphate. trans,trans-Farnesyl diphosphate + 8 Isopentenyl diphosphate <=> di-trans,poly-cis-Undecaprenyl diphosphate + 8 Diphosphate (R06447, EC 2.5.1.31). Catalysed by undecaprenyl diphosphate synthase: uppS (BAD_1154).
di-trans,poly-cis-Undecaprenyl diphosphate => di-trans,poly-cis-Undecaprenyl phosphate. di-trans,poly-cis-Undecaprenyl diphosphate + H2O <=> di-trans,poly-cis-Undecaprenyl phosphate + Orthophosphate (R05627, EC 3.6.1.27). Catalysed by undecaprenyl-diphosphatase: bacA (BAD_0825).

## Other genes on the map
pbpA (BAD_0040): probable penicillin binding protein transpeptidase [K05364]
rodA (BAD_0041): protein involved in cell wall formation and stabilization of the FtsZ ring during cell division [K03588; EC 2.4.99.28]
BAD_0407: hypothetical secreted protein with D-Ala-D-Ala carboxypeptidase 3 (S13) domain [K07259; EC 3.4.16.4, 3.4.21.-]
fstW (BAD_1102): probable FtsW-like protein [K03588; EC 2.4.99.28]
ftsI (BAD_1107): peptidoglycan synthetase; penicillin-binding protein 3 [K03587; EC 3.4.16.4]

## Compounds on the reference map, across all species
UDP-N-acetyl-alpha-D-glucosamine; D-Alanine; trans,trans-Farnesyl diphosphate; UDP-N-acetylmuramoyl-L-alanyl-D-glutamate; D-Alanyl-D-alanine; UDP-N-acetylmuramate; UDP-N-acetylmuramoyl-L-alanine; di-trans,poly-cis-Undecaprenyl diphosphate; UDP-N-acetyl-3-(1-carboxyvinyl)-D-glucosamine; UDPMurNAc(oyl-L-Ala-D-gamma-Glu-L-Lys-D-Ala-D-Ala); MurAc(oyl-L-Ala-D-gamma-Glu-L-Lys-D-Ala-D-Ala)-diphospho-undecaprenol; UDP-N-acetylmuramoyl-L-alanyl-gamma-D-glutamyl-meso-2,6-diaminopimelate; UDP-N-acetylmuramoyl-L-alanyl-D-glutamyl-6-carboxy-L-lysyl-D-alanyl-D-alanine; UDP-N-acetylmuramoyl-L-alanyl-gamma-D-glutamyl-L-lysine; Undecaprenyl-diphospho-N-acetylmuramoyl-(N-acetylglucosamine)-L-alanyl-gamma-D-glutamyl-L-lysyl-D-alanyl-D-alanine; Undecaprenyl-diphospho-N-acetylmuramoyl-(N-acetylglucosamine)-L-alanyl-D-isoglutaminyl-L-lysyl-D-alanyl-D-alanine; Undecaprenyl-diphospho-N-acetylmuramoyl-(N-acetylglucosamine)-L-alanyl-D-isoglutaminyl-L-lysyl-(glycyl)5-D-alanyl-D-alanine; Crosslinked peptidoglycan; Undecaprenyl-diphospho-N-acetylmuramoyl-L-alanyl-D-glutamyl-meso-2,6-diaminopimeloyl-D-alanyl-D-alanine; Undecaprenyl-diphospho-N-acetylmuramoyl-(N-acetylglucosamine)-L-alanyl-D-glutamyl-meso-2,6-diaminopimeloyl-D-alanyl-D-alanine; Undecaprenyl-diphospho-N-acetylmuramoyl-(N-acetylglucosamine)-L-alanyl-D-isoglutaminyl-L-lysyl-(glycyl)-D-alanyl-D-alanine; Undecaprenyl-diphospho-N-acetylmuramoyl-(N-acetylglucosamine)-L-alanyl-D-isoglutaminyl-L-lysyl-(glycyl)3-D-alanyl-D-alanine; Undecaprenyl-diphospho-N-acetylmuramoyl-(N-acetylglucosamine)-L-alanyl-gamma-D-glutamyl-L-lysyl-(L-alanyl-L-alanyl)-D-alanyl-D-alanine; Undecaprenyl-diphospho-N-acetylmuramoyl-(N-acetylglucosamine)-L-alanyl-gamma-D-glutamyl-L-lysyl-(L-alanyl)-D-alanyl-D-alanine; di-trans,poly-cis-Undecaprenyl phosphate; di-trans,poly-cis-Undecaprenol; UDP-N-acetyl-alpha-D-muramoyl-L-alanyl-L-glutamate

## Related pathways
D-Amino acid metabolism; Amino sugar and nucleotide sugar metabolism; Terpenoid backbone biosynthesis
